Organism: Solanum tuberosum
Source: MapMan bin assignment (PLAZA 5.0)

Genes assigned to this bin (2):
- LOC102603053 (putative serine/threonine-protein kinase)
- LOC102586064 (putative serine/threonine-protein kinase)

MapMan bin: External stimuli response > temperature > cold response > cold-responsive protein kinase (CRPK)
Identifier: 26.4.3.3
Parent bin: External stimuli response > temperature > cold response
